Gut microbiome atlas model msp_0272: genome-scale metabolic model of unclassified Blautia (metagenomic species pangenome msp_0272)
An automatically built model of a metagenomic species pangenome from the Human Gut Microbiome Atlas. It has no gene rules.

The model has 1770 reactions, 1692 metabolites and 0 genes. Metabolites by compartment: cytosol 1529, boundary 159, extracellular 3, extracellularC 1.
The model file names no subsystems; reactions are grouped by the subsystem or pathway that their identifiers have in BiGG, VMH, KEGG or MetaCyc, so a group may be only a fragment of its pathway.

Subsystems (reactions, genes):
- Reactions with no subsystem: 501, 0
- Transport: 171, 0
- Exchange and demand reactions: 150, 0
- Purine metabolism: 69, 0
- Pyrimidine metabolism: 48, 0
- Porphyrin and chlorophyll metabolism: 43, 0
- Fatty acid biosynthesis: 39, 0
- Arginine and proline metabolism: 30, 0
- Cysteine and methionine metabolism: 26, 0
- Pentose and glucuronate interconversions: 26, 0
- Galactose metabolism: 25, 0
- Glycine, serine and threonine metabolism: 24, 0
- Glycolysis / Gluconeogenesis: 22, 0
- Amino sugar and nucleotide sugar metabolism: 20, 0
- Starch and sucrose metabolism: 18, 0
- Nicotinate and nicotinamide metabolism: 18, 0
- Alanine, aspartate and glutamate metabolism: 18, 0
- Phenylalanine, tyrosine and tryptophan biosynthesis: 18, 0
- Aminoacyl-tRNA biosynthesis: 18, 0
- Lysine biosynthesis: 17, 0
- One carbon pool by folate: 16, 0
- Terpenoid backbone biosynthesis: 16, 0
- Pyruvate metabolism: 15, 0
- Propanoate metabolism: 15, 0
- Folate biosynthesis: 14, 0
- Histidine metabolism: 14, 0
- Glycerophospholipid metabolism: 14, 0
- Pentose phosphate pathway: 14, 0
- Glycerolipid metabolism: 13, 0
- Fructose and mannose metabolism: 13, 0
- Valine, leucine and isoleucine biosynthesis: 13, 0
- Drug metabolism - other enzymes: 13, 0
- Pantothenate and CoA biosynthesis: 12, 0
- Glyoxylate and dicarboxylate metabolism: 12, 0
- Biosynthesis of unsaturated fatty acids: 11, 0
- Thiamine metabolism: 10, 0
- Citrate cycle (TCA cycle): 9, 0
- Tryptophan metabolism: 9, 0
- Butanoate metabolism: 9, 0
- Fatty Acid Degradation: 9, 0
- Peptidoglycan biosynthesis: 9, 0
- Valine, leucine and isoleucine degradation: 8, 0
- Riboflavin metabolism: 7, 0
- Methane metabolism: 7, 0
- Vitamin B6 metabolism: 7, 0
- Phenylalanine metabolism: 7, 0
- Streptomycin biosynthesis: 7, 0
- Lysine degradation: 7, 0
- Selenocompound metabolism: 7, 0
- Sulfur metabolism: 6, 0
- beta-Alanine metabolism: 6, 0
- Chloroalkane and chloroalkene degradation: 6, 0
- Nitrogen metabolism: 5, 0
- Glutathione metabolism: 5, 0
- Ubiquinone and other terpenoid-quinone biosynthesis: 5, 0
- Ascorbate and aldarate metabolism: 5, 0
- D-Glutamine and D-glutamate metabolism: 4, 0
- Biotin metabolism: 4, 0
- Aminobenzoate degradation: 4, 0
- Sphingolipid metabolism: 4, 0
- Primary bile acid biosynthesis: 4, 0
- Lipopolysaccharide biosynthesis: 4, 0
- Taurine and hypotaurine metabolism: 3, 0
- D-Alanine metabolism: 3, 0
- Tyrosine metabolism: 3, 0
- Inositol phosphate metabolism: 3, 0
- D-Arginine and D-ornithine metabolism: 3, 0
- Nitrotoluene degradation: 3, 0
- Carbon fixation in photosynthetic organisms: 2, 0
- L-idonate degradation: 2, 0
- Cyanoamino acid metabolism: 2, 0
- Phosphonate and phosphinate metabolism: 2, 0
- Benzoate degradation: 2, 0
- Penicillin and cephalosporin biosynthesis: 2, 0
- Steroid biosynthesis: 2, 0
- enterobacterial common antigen biosynthesis: 2, 0
- Phenylpropanoid biosynthesis: 2, 0
- Butirosin and neomycin biosynthesis: 2, 0
- Naphthalene degradation: 2, 0
- adenosylcobalamin biosynthesis II (aerobic): 2, 0
- superpathway of fatty acid biosynthesis II (plant): 2, 0
- Retinol metabolism: 2, 0
- (aminomethyl)phosphonate degradation: 1, 0
- pyruvate fermentation to acetate and lactate I: 1, 0
- superoxide radicals degradation: 1, 0
- glucose and glucose-1-phosphate degradation: 1, 0
- Carbon fixation pathways in prokaryotes: 1, 0
- superpathway of chorismate metabolism: 1, 0
- S-methyl-5-thio-alpha-D-ribose 1-phosphate degradation II: 1, 0
- trehalose biosynthesis I: 1, 0
- beta-alanine biosynthesis II: 1, 0
- Fatty acid elongation: 1, 0
- Synthesis and degradation of ketone bodies: 1, 0
- succinoglycan biosynthesis: 1, 0
- D-arabinose degradation II: 1, 0
- sedoheptulose bisphosphate bypass: 1, 0
- L-lysine biosynthesis I: 1, 0
- C5-Branched dibasic acid metabolism: 1, 0
- methylglyoxal degradation VI: 1, 0
- alpha-Linolenic acid metabolism: 1, 0
- superpathway of seleno-compound metabolism: 1, 0
- lactose degradation II: 1, 0
- galactitol degradation: 1, 0
- Caprolactam degradation: 1, 0
- Chlorocyclohexane and chlorobenzene degradation: 1, 0
- Styrene degradation: 1, 0
- Limonene and pinene degradation: 1, 0
- Biosynthesis of ansamycins: 1, 0
- Metabolism of xenobiotics by cytochrome P450: 1, 0
- oxalate degradation II: 1, 0
- long-chain fatty acid activation: 1, 0
- N-Glycan biosynthesis: 1, 0
- S-adenosyl-L-methionine cycle I: 1, 0
- Ether lipid metabolism: 1, 0
- Glycosphingolipid biosynthesis - ganglio series: 1, 0
- UREA CYCLE: 1, 0
- vancomycin resistance I: 1, 0
- Lipoic acid metabolism: 1, 0
- superpathway of branched chain amino acid biosynthesis: 1, 0
- superpathway of methylglyoxal degradation: 1, 0
- superpathway of phospholipid biosynthesis I (bacteria): 1, 0
- Flavone and flavonol biosynthesis: 1, 0
- sulfide oxidation III (persulfide dioxygenase): 1, 0
- ketogluconate metabolism: 1, 0
- ATP biosynthesis: 1, 0
- L-leucine degradation I: 1, 0

Biomass reaction Biomass_Bacteria: 54.613 H2O + 59.98 ATP + 0.001787 NAD + 4.5e-05 NADH + 0.000335 NADPH + 0.000112 NADP + 0.000168 CoA + 0.01128 NH3 + 0.000223 FAD + 0.000223 Pyridoxal phosphate + 0.000223 S-Adenosyl-L-methionine + 0.000279 Acetyl-CoA + 0.2557 L-Glutamate + 0.000223 Heme + 0.003008 Mn2+ + 0.5953 Glycine + 0.003008 Zn2+ + 0.4991 L-Alanine + 0.2091 GTP + 0.3334 L-Lysine + 0.2342 L-Aspartate + 0.000223 GSH + 0.00376 Sulfate + 0.2874 L-Arginine + 0.1298 CTP + 0.2557 L-Glutamine + 0.2097 L-Serine + 0.000223 TPP + 0.003008 Cu2+ + 0.1493 L-Methionine + 0.1401 UTP + 0.004512 Ca2+ + 0.05523 L-Tryptophan + 0.18 L-Phenylalanine + 0.134 L-Tyrosine + 3.1e-05 Malonyl-CoA + 9.8e-05 Succinyl-CoA + 0.08899 L-Cysteine + 0.000223 Tetrahydrofolate + 0.004512 Cl- + 0.4378 L-Leucine + 0.02481 dATP + 0.03327 Putrescine + 0.0921 L-Histidine + 0.000223 5-10-Methylenetetrahydrofolate + 0.2148 L-Proline + 0.2342 L-Asparagine + 0.003008 Co2+ + 0.4119 L-Valine + 0.2465 L-Threonine + 0.000223 10-Formyltetrahydrofolate + 0.000223 Chorismate + 0.000223 Riboflavin + 0.02561 dGTP + 0.007519 Mg + 0.006744 Spermidine + 0.2823 L-Isoleucine + 0.000223 5-Methyltetrahydrofolate + 0.02561 dCTP + 0.02481 TTP + 0.000223 Siroheme + 5.5e-05 Bactoprenyl diphosphate + 0.006767 Fe2+ + 0.006767 fe3 + 0.001345 two linked disacharide tripeptide murein units (uncrosslinked, middle of chain) + 0.000605 two disacharide linked murein units, tripeptide crosslinked tetrapeptide (A2pm->D-ala) (middle of chain) + 0.005381 two linked disacharide tetrapeptide murein units (uncrosslinked, middle of chain) + 0.005448 two disacharide linked murein units, tetrapeptide corsslinked tetrapeptide (A2pm->D-ala) (middle of chain) + 0.000673 three disacharide linked murein units (tetrapeptide crosslinked tetrapeptide (A2pm->D-ala) & tetrapeptide corsslinked tetrapeptide (A2pm->D-ala)) (middle of chain) => 59.81 ADP + 58.8062 Phosphate + 0.7498 PPi + 59.81 H+ + Biomass